Exopolysaccharide biosynthesis - Bacillus tropicus
KEGG pathway btro00543
Organism: Bacillus tropicus (Prokaryotes > Bacteria > Bacilli > Bacillus)
Derived from the reference map by orthology, which does not show that the pathway is active here.
Only part of this genome's gene assignments is listed here.
Class: Metabolism > Glycan biosynthesis and metabolism

Genes:
- cysE (FJR70_22190): serine O-acetyltransferase [K00640; EC 2.3.1.30]
- FJR70_20130: undecaprenyl/decaprenyl-phosphate alpha-N-acetylglucosaminyl 1-phosphate transferase [K02851; EC 2.7.8.33, 2.7.8.35]
- FJR70_11785: polysaccharide pyruvyl transferase family protein [K16710]
